Pathway: Pantothenate and CoA biosynthesis - Kosakonia styphnolobii
KEGG pathway ksy00770
Organism: Kosakonia styphnolobii (Prokaryotes > Bacteria > Enterobacteria > Kosakonia)
Derived from the reference map by orthology, which does not show that the pathway is active here.
Only part of this genome's gene assignments is listed here.
Class: Metabolism > Metabolism of cofactors and vitamins

[Reactions]
  Pantetheine 4'-phosphate <=> Dephospho-CoA. ATP + Pantetheine 4'-phosphate <=> Diphosphate + Dephospho-CoA (R03035, EC 2.7.7.3). Catalysed by pantetheine-phosphate adenylyltransferase: coaD (Q5705_06250).
  L-Aspartate => beta-Alanine. L-Aspartate <=> beta-Alanine + CO2 (R00489, EC 4.1.1.11). Catalysed by aspartate 1-decarboxylase: panD (Q5705_12560).
  (R)-Pantoate + beta-Alanine => Pantothenate. ATP + (R)-Pantoate + beta-Alanine <=> AMP + Diphosphate + Pantothenate (R02473, EC 6.3.2.1). Catalysed by pantoate--beta-alanine ligase: panC (Q5705_12555).
  Pantothenate => D-4'-Phosphopantothenate. ATP + Pantothenate <=> ADP + D-4'-Phosphopantothenate (R03018, EC 2.7.1.33). Catalysed by type I pantothenate kinase: coaA (Q5705_20905).
  Pantetheine 4'-phosphate <=> Dephospho-CoA. Dephospho-CoA + H2O <=> Pantetheine 4'-phosphate + AMP (R03036, EC 3.6.1.9). Catalysed by nucleoside triphosphate diphosphatase: mazG (Q5705_09025).
  Pyruvate => (S)-2-Acetolactate. (S)-2-Acetolactate + CO2 <=> 2 Pyruvate (R00226, EC 2.2.1.6). Catalysed by acetolactate synthase I/III small subunit: ilvN (Q5705_12835).
  Pantetheine => Pantetheine 4'-phosphate. ATP + Pantetheine <=> ADP + Pantetheine 4'-phosphate (R02971, EC 2.7.1.33). Catalysed by type I pantothenate kinase: coaA.
  N-((R)-Pantothenoyl)-L-cysteine => (R)-4'-Phosphopantothenoyl-L-cysteine. ATP + N-((R)-Pantothenoyl)-L-cysteine <=> ADP + (R)-4'-Phosphopantothenoyl-L-cysteine (R04391, EC 2.7.1.33). Catalysed by type I pantothenate kinase: coaA.
